Organism: Gossypium arboreum
Source: PlantGSEA

Genes (12):
Cotton_A_31823, Cotton_A_09669, Cotton_A_12234, Cotton_A_31799, Cotton_A_27155, Cotton_A_27159, Cotton_A_17377, Cotton_A_09402, Cotton_A_22215, Cotton_A_31834, Cotton_A_11284, Cotton_A_19058

Gene list: REGULATION_OF_AUTOPHAGY
ko04140 Regulation of autophagy
